Clusters of the STRING functional association network
Organism: Citrus sinensis
Each line gives the genes, then the name.

A0A067D1A0, A0A067D1K9, A0A067DJX4, A0A067DP66, A0A067DSZ2, A0A067DWL6, A0A067E1J0, A0A067EJP3, A0A067EKW3, A0A067F4L1, A0A067FBI3, A0A067FFP1, A0A067FJ32, A0A067FT98, A0A067FU12, A0A067G1N6, A0A067G4Y2, A0A067GE56, A0A067GH63, A0A067GVT2, A0A067GYT2, A0A067H0B1, A0A067HC50, A0A067HCD2 -> Eukaryotic translation initiation factor 4F complex, and ISG15 antiviral mechanism
A0A067D3C2, A0A067D3F3, A0A067E6Q4, A0A067EAN0, A0A067FK13, A0A067H3V6 -> Polyketide synthase, type III, and Transferase family
A0A067D685, A0A067D8H0, A0A067D8R9, A0A067D9H5, A0A067DGE6, A0A067DHK4, A0A067DJT4, A0A067DUK1, A0A067DXR2, A0A067E9N5, A0A067EAH7, A0A067EDS2, A0A067EDU1, A0A067EDW8, A0A067EGS6, A0A067EIN9, A0A067ERY2, A0A067ESG7, A0A067EY81, A0A067F3S6, A0A067F5F2, A0A067F5L6, A0A067FAI5, A0A067FBY8, A0A067FDA6, A0A067FEP9, A0A067FMZ9, A0A067FPE0, A0A067FQP8, A0A067FUI6, A0A067FVU8, A0A067FWL7, A0A067G4C6, A0A067G4Y5, A0A067G773, A0A067GG18, A0A067GLS9, A0A067GPI5, A0A067GUB5, A0A067GV85, A0A067GVY1, A0A067GYL1, A0A067H6I5 -> Mixed, incl. GH3 family, and IAA-Ala conjugate hydrolase activity
A0A067D8R9, A0A067D9H5, A0A067DHK4, A0A067DJT4, A0A067DUK1, A0A067DXR2, A0A067E9N5, A0A067EAH7, A0A067EDS2, A0A067EIN9, A0A067ERY2, A0A067FBY8, A0A067FMZ9, A0A067FQP8, A0A067FUI6, A0A067FWL7, A0A067G4C6, A0A067G4Y5, A0A067G773, A0A067GG18, A0A067GLS9, A0A067GPI5, A0A067GUB5, A0A067GV85, A0A067H6I5 -> Mixed, incl. GH3 family, and Two-component response regulator ARR-like
A0A067D9H5, A0A067DUK1, A0A067DXR2, A0A067E9N5, A0A067EDS2, A0A067EIN9, A0A067FMZ9, A0A067FQP8, A0A067FUI6, A0A067FWL7, A0A067G4Y5, A0A067G773, A0A067GG18, A0A067GLS9, A0A067GPI5, A0A067GV85, A0A067H6I5 -> Mixed, incl. GH3 family, and IAA-Ala conjugate hydrolase activity
A0A067D9H5, A0A067DUK1, A0A067DXR2, A0A067EDS2, A0A067EIN9, A0A067FMZ9, A0A067G4Y5, A0A067GG18, A0A067GPI5, A0A067GV85, A0A067H6I5 -> GH3 family, and Phosphorelay response regulator activity
A0A067DXR2, A0A067EIN9, A0A067FMZ9, A0A067G4Y5, A0A067GG18, A0A067GV85 -> GH3 family, and IAA-amino acid hydrolase ILR1-like
A0A067DJX4, A0A067DP66, A0A067DSZ2, A0A067EJP3, A0A067EKW3, A0A067F4L1, A0A067FBI3, A0A067FFP1, A0A067FJ32, A0A067G1N6, A0A067G4Y2, A0A067GE56, A0A067GYT2, A0A067H0B1, A0A067HC50, A0A067HCD2 -> Eukaryotic translation initiation factor 4F complex, and ISG15 antiviral mechanism
A0A067DJT4, A0A067EAH7, A0A067ERY2, A0A067FBY8, A0A067G4C6 -> Mixed, incl. C2H2-type zinc-finger protein AZF1/2/3-like, and GH3 auxin-responsive promoter
A0A067EJP3, A0A067EKW3, A0A067FFP1, A0A067FJ32, A0A067G1N6, A0A067G4Y2, A0A067GE56, A0A067GYT2, A0A067H0B1, A0A067HC50, A0A067HCD2 -> Eukaryotic translation initiation factor 4F complex, and poly(U) RNA binding
A0A067D685, A0A067D8H0, A0A067DGE6, A0A067EDU1, A0A067EDW8, A0A067EGS6, A0A067ESG7, A0A067EY81, A0A067F3S6, A0A067F5F2, A0A067F5L6, A0A067FAI5, A0A067FDA6, A0A067FEP9, A0A067FPE0, A0A067FVU8, A0A067GVY1, A0A067GYL1 -> Mixed, incl. Alginate lyase 2, and IAA-amino acid hydrolase ILR1-like
A0A067EDU1, A0A067EDW8, A0A067EGS6, A0A067ESG7, A0A067F3S6, A0A067F5F2, A0A067F5L6, A0A067FAI5, A0A067FDA6, A0A067FEP9, A0A067FPE0, A0A067FVU8, A0A067GVY1 -> Mixed, incl. Alginate lyase 2, and Lipase, GDXG, putative histidine active site
A0A067EDW8, A0A067EGS6, A0A067F3S6, A0A067FDA6, A0A067FEP9 -> Mixed, incl. Amb_all, and Alginate lyase 2
A0A067EJP3, A0A067FFP1, A0A067FJ32, A0A067G1N6, A0A067GE56, A0A067H0B1 -> Eukaryotic translation initiation factor 4F complex
A0A067D0T7, A0A067D3C9, A0A067DGT2, A0A067DY26, A0A067E2A5, A0A067E536, A0A067E6J8, A0A067EAL4, A0A067EFK2, A0A067EZN3, A0A067EZR9, A0A067F306, A0A067FJZ6, A0A067FK05, A0A067FLL8, A0A067FQG8, A0A067FSJ6, A0A067FYH4, A0A067G3J6, A0A067G503, A0A067G5F7, A0A067GJB8, A0A067GK25, A0A067GL89, A0A067GLH4, A0A067GLM4, A0A067GPI6, A0A067GU13, A0A067GZL3, A0A067H4G4, A0A067H8U0 -> Mostly uncharacterized, incl. Protein of unknown function (DUF1442), and Protein PELPK2
A0A067D0T7, A0A067D3C9, A0A067DGT2, A0A067E2A5, A0A067E536, A0A067E6J8, A0A067EAL4, A0A067EZN3, A0A067EZR9, A0A067FLL8, A0A067FQG8, A0A067G503, A0A067GJB8, A0A067GK25, A0A067H4G4 -> Mixed, incl. Protein PELPK2, and PGBD superfamily
A0A067D3C9, A0A067DGT2, A0A067E2A5, A0A067E536, A0A067E6J8, A0A067EAL4, A0A067EZN3, A0A067H4G4 -> Mixed, incl. PGBD superfamily, and Protein of unknown function (DUF1442)
A0A067D0T7, A0A067FLL8, A0A067FQG8, A0A067G503, A0A067GK25 -> Mixed, incl. Negative regulation of organ growth, and Protein NDR1-like
A0A067F306, A0A067FJZ6, A0A067FK05, A0A067FYH4, A0A067G3J6, A0A067G5F7, A0A067GL89, A0A067GLH4, A0A067GLM4, A0A067GPI6, A0A067GU13, A0A067GZL3, A0A067H8U0 -> Mixed, incl. BTB/POZ domain, and WPP domain
A0A067F306, A0A067FJZ6, A0A067FK05, A0A067G3J6, A0A067GLH4, A0A067GPI6 -> Mixed, incl. IRK-interacting protein-like, and BTB/POZ domain-containing adapter for CUL3-mediated RhoA degradation protein 1/2/3
A0A067DB14, A0A067DHC1, A0A067DI38, A0A067DRA8, A0A067E531, A0A067E7B9, A0A067E9U1, A0A067ECM9, A0A067ECV4, A0A067ECV9, A0A067EI48, A0A067EQ68, A0A067ERF1, A0A067EWZ2, A0A067EXH3, A0A067F3H5, A0A067F4U7, A0A067FP05, A0A067FQ33, A0A067G4D8, A0A067GQK4, A0A067GV28, A0A067GVF2, A0A067GW18, A0A067GW27, A0A067H1W8, A0A067H334, A0A067H4D8, A0A067H5N5, A0A067H6A4, A0A067H8F4 -> Mixed, incl. QUIRKY-like, second C2 domain, and Regulator of chromosome condensation (RCC1) repeat
A0A067DB14, A0A067DHC1, A0A067DI38, A0A067DRA8, A0A067E531, A0A067E7B9, A0A067E9U1, A0A067ECV9, A0A067EI48, A0A067ERF1, A0A067EWZ2, A0A067F3H5, A0A067F4U7, A0A067G4D8, A0A067GQK4, A0A067GV28, A0A067GVF2, A0A067GW18, A0A067H8F4 -> Mixed, incl. QUIRKY-like, second C2 domain, and TLC domain-containing protein At5g14285-like
A0A067DB14, A0A067DHC1, A0A067DRA8, A0A067E531, A0A067E7B9, A0A067ERF1, A0A067EWZ2, A0A067F4U7, A0A067G4D8, A0A067GQK4, A0A067GV28, A0A067GVF2, A0A067H8F4 -> Mixed, incl. TLC domain-containing protein At5g14285-like, and QUIRKY-like, second C2 domain
A0A067E531, A0A067E7B9, A0A067F4U7, A0A067GV28, A0A067GVF2 -> Mixed, incl. PGBD superfamily, and Late embryogenesis abundant protein Lea14-like
A0A067EQ68, A0A067FQ33, A0A067H1W8, A0A067H4D8, A0A067H5N5, A0A067H6A4 -> Mixed, incl. Plant protein of unknown function (DUF641), and Negative regulation of organ growth
A0A067EL16, A0A067F165, A0A067FPK4, A0A067G1W5, A0A067GW77, A0A067H2A8 -> Mixed, incl. Quinone binding, and Zinc finger, CCCH-type superfamily
A0A067DSZ4, A0A067DU36, A0A067EAZ0, A0A067F796, A0A067G991 -> Mixed, incl. Domain of unknown function (DUF3444), and Plant phosphoribosyltransferase C-terminal
A0A067DB31, A0A067DFW3, A0A067DYP5, A0A067EN98, A0A067EYB6, A0A067F8U7, A0A067F9B6, A0A067FGX2, A0A067GKP2, A0A067H1L4, A0A067HET1 -> Mostly uncharacterized, incl. CND41-like, and Rhodanese Homology Domain
A0A067DB31, A0A067EYB6, A0A067F8U7, A0A067FGX2, A0A067GKP2, A0A067H1L4 -> Mixed, incl. Kelch repeat F-box protein SAGL1-like, and Polyamine binding
A0A067CZH1, A0A067DFG3, A0A067DI90, A0A067DWF2, A0A067DZ36, A0A067EA28, A0A067EAA7, A0A067ECW8, A0A067EI53, A0A067EVA8, A0A067F5M6, A0A067FBG3, A0A067FFZ0, A0A067FNH2, A0A067FT83, A0A067FVW0, A0A067G498, A0A067GWN3, A0A067GZX0, A0A067H7M0 -> Mixed, incl. Alpha-Amylase Inhibitors (AAI), Lipid Transfer (LT) and Seed Storage (SS) Protein, and FHY3/FAR1 family
A0A067CZH1, A0A067DFG3, A0A067DI90, A0A067EAA7, A0A067ECW8, A0A067F5M6, A0A067FBG3, A0A067FNH2, A0A067FT83, A0A067FVW0, A0A067G498, A0A067GWN3 -> Mixed, incl. Alpha-Amylase Inhibitors (AAI), Lipid Transfer (LT) and Seed Storage (SS) Protein, and Regulation of asymmetric cell division
A0A067CZH1, A0A067FNH2, A0A067FT83, A0A067G498, A0A067GWN3 -> Mixed, incl. Polyketide cyclase / dehydrase and lipid transport, and Flavonol metabolic process
A0A067DFG3, A0A067DI90, A0A067EAA7, A0A067F5M6, A0A067FVW0 -> Mixed, incl. Regulation of asymmetric cell division, and Alpha-Amylase Inhibitors (AAI), Lipid Transfer (LT) and Seed Storage (SS) Protein
A0A067DA62, A0A067DA89, A0A067DTT4, A0A067EEP8, A0A067EXY7, A0A067EYC0, A0A067FFA8, A0A067FFX8, A0A067FG24, A0A067FJ93, A0A067FLF4, A0A067G1S3, A0A067G9V9, A0A067GUG6, A0A067GVQ1 -> Mostly uncharacterized, incl. Mitochondrial L-ornithine transmembrane transport, and Protein of unknown function (DUF1685)
A0A067DA62, A0A067EYC0, A0A067FFA8, A0A067FFX8, A0A067FLF4, A0A067GUG6, A0A067GVQ1 -> Mixed, incl. Plant phosphoribosyltransferase C-terminal, and Pentacotripeptide-repeat region of PRORP
A0A067D1A0, A0A067D1K9, A0A067FT98, A0A067GH63, A0A067GVT2 -> Programmed cell death protein 4, and ISG15 antiviral mechanism
A0A067DA89, A0A067EEP8, A0A067EXY7, A0A067FG24, A0A067G1S3 -> Mixed, incl. Protein of unknown function (DUF1685), and Domain of unknown function (DUF3475)
A0A067D0X1, A0A067D3M9, A0A067DKT3, A0A067DVF2, A0A067DVS7, A0A067DZC5, A0A067E1L1, A0A067E7S2, A0A067ECU8, A0A067EIB4, A0A067ENK1, A0A067ER21, A0A067FBW3, A0A067FR36, A0A067FV54, A0A067G771, A0A067H3C3, A0A067HEG7 -> Mixed, incl. Maestro heat-like repeat-containing protein, and Protein of unknown function (DUF3148)
A0A067D0X1, A0A067D3M9, A0A067DVF2, A0A067DVS7, A0A067DZC5, A0A067E1L1, A0A067E7S2, A0A067EIB4, A0A067ENK1, A0A067FV54, A0A067G771 -> Mixed, incl. Maestro heat-like repeat-containing protein, and Protein of unknown function (DUF3148)
A0A067D0X1, A0A067D3M9, A0A067E1L1, A0A067EIB4, A0A067FV54 -> Protein of unknown function (DUF3148), and Icosanoid secretion
